Polypeptide chain elongation in Candidatus Cryosericum odellii

Class: Protein biosynthesis. Proteins placed by automatic annotation (unreviewed entries).

Other members. Genes: efp (SMC6_03455, A0A398D5X0)
